FoF1-type ATP synthase in arsenite-oxidising bacterium NT-25

Genome GCA_902502875.2 (Alphaproteobacteria); 9 of 12 orthologous groups present.

- AtpA, FoF1-type ATP synthase, alpha subunit (COG0056; EC 7.1.2.2): RNT25_03762 (CAD6619097.1, 509 aa)
- AtpD, FoF1-type ATP synthase, beta subunit (COG0055; EC 7.1.2.2): RNT25_03760 (CAD6619081.1, 480 aa)
- AtpG, FoF1-type ATP synthase, gamma subunit (COG0224; EC 7.1.2.2): RNT25_03761 (CAD6619088.1, 292 aa)
- AtpH, FoF1-type ATP synthase, delta subunit (COG0712; EC 7.1.2.2): RNT25_03763 (CAD6619104.1, 186 aa)
- AtpC, FoF1-type ATP synthase, epsilon subunit (COG0355; EC 7.1.2.2): RNT25_03759 (CAD6619074.1, 135 aa)
- AtpB, FoF1-type ATP synthase, membrane subunit a (COG0356; EC 7.1.2.2): RNT25_00842 (CAD6601282.1, 250 aa)
- AtpF, FoF1-type ATP synthase, membrane subunit b or b' (COG0711; EC 7.1.2.2): RNT25_00844 (CAD6601297.1, 208 aa), RNT25_00845 (CAD6601300.1, 161 aa)
- AtpE, FoF1-type ATP synthase, membrane subunit c/Archaeal/vacuolar-type H+-ATPase, subunit K (COG0636; EC 7.1.2.2): RNT25_00843 (CAD6601290.1, 75 aa)
- AtpZ, FoF1-type ATP synthase AtpZ/Atp1/AtpQ subunit, putative Ca2+/Mg2+ transporter (COG5336; EC 7.1.2.2): RNT25_00841 (CAD6601274.1, 117 aa)
Not found in this genome: AtpI (COG3312), Atp1 (COG5756), AtpR (COG5757)
